Type II secretion/Type IV pili in Roseococcus microcysteis NIBR12

Genome GCF_014764365.1 (Alphaproteobacteria); 1 of 27 orthologous groups present.

- PilF, Type IV pilus assembly pilotin PilF, contains TPR repeats (COG3063): ICW72_RS12770 (WP_191083057.1, 1306 aa)
Not found in this genome: EpsS (COG6003), FimT (COG4970), GspC (COG3031), GspD (COG1450), GspE (COG2804), GspF (COG1459), GspL (COG4972), GspM (COG3166), GspN (COG6001), GspO (COG1989), GspO (COG2165), GspS (COG6002), ComE (COG4796), PulJ (COG4795), PilO (COG3167), FimV (COG3170), PilA (COG4969), PilE (COG4968), PilJ (COG6004), PilT (COG2805), PilV (COG4967), PilW (COG4966), PilX (COG4726), PilY1 (COG3419), PilX2 (COG6006), PilY2 (COG6005)
